1-deoxy-D-xylulose 5-phosphate biosynthesis in Segatella baroniae F0067

Class: Metabolic intermediate biosynthesis. Proteins placed by automatic annotation (unreviewed entries).

Sub-pathway: 1-deoxy-D-xylulose 5-phosphate from D-glyceraldehyde 3-phosphate and pyruvate
Step 1 of 1: 1-deoxy-D-xylulose-5-phosphate synthase (EC 2.2.1.7). Genes: dxs (HMPREF9135_0671, U2P551)
  D-glyceraldehyde 3-phosphate + pyruvate + H(+) = 1-deoxy-D-xylulose 5-phosphate + CO2 [RHEA:12605]
